Organism: Setaria viridis
Source: PlantRegMap (part 1 of 3)
Method: promoter scan with the factor's binding motif, no further support

Genes with the motif in their promoter (5612):
Sevir.1G306100, Sevir.7G291500, Sevir.1G371000, Sevir.4G066700, Sevir.1G034700, Sevir.4G158500, Sevir.8G068900, Sevir.8G207900, Sevir.1G291600, Sevir.1G101400, Sevir.5G049100, Sevir.7G274200, Sevir.6G134800, Sevir.1G356900, Sevir.6G055100, Sevir.9G343600, Sevir.8G160300, Sevir.1G286800, Sevir.1G031900, Sevir.4G167900, Sevir.1G108700, Sevir.8G099100, Sevir.6G134700, Sevir.8G177900, Sevir.4G010800,
Sevir.9G103300, Sevir.4G238300, Sevir.6G132000, Sevir.5G187500, Sevir.9G407000, Sevir.8G133000, Sevir.6G258800, Sevir.7G037400, Sevir.2G052300, Sevir.2G343300, Sevir.4G295500, Sevir.3G389500, Sevir.5G407700, Sevir.2G423700, Sevir.5G357400, Sevir.1G111800, Sevir.5G056800, Sevir.6G113100, Sevir.9G354900, Sevir.1G161100, Sevir.4G185500, Sevir.5G129000, Sevir.9G266400, Sevir.9G184200, Sevir.7G123200,
Sevir.5G420800, Sevir.2G347900, Sevir.8G233600, Sevir.7G243000, Sevir.5G217800, Sevir.4G040600, Sevir.2G006400, Sevir.2G416100, Sevir.5G153300, Sevir.9G465200, Sevir.5G364800, Sevir.8G160800, Sevir.1G221900, Sevir.2G284500, Sevir.9G233600, Sevir.5G437300, Sevir.9G256300, Sevir.3G021900, Sevir.9G530500, Sevir.5G337500, Sevir.6G070200, Sevir.9G342800, Sevir.1G046500, Sevir.2G192500, Sevir.6G246000,
Sevir.4G277800, Sevir.3G127500, Sevir.1G384700, Sevir.6G252200, Sevir.1G312300, Sevir.1G156000, Sevir.8G038000, Sevir.5G415900, Sevir.3G373400, Sevir.5G031700, Sevir.9G236200, Sevir.5G134800, Sevir.3G226600, Sevir.9G259100, Sevir.2G345600, Sevir.4G274800, Sevir.5G130900, Sevir.1G302700, Sevir.3G370200, Sevir.5G100400, Sevir.4G255000, Sevir.8G134200, Sevir.3G320300, Sevir.5G206400, Sevir.5G261900,
Sevir.6G183600, Sevir.2G078000, Sevir.6G148000, Sevir.3G056300, Sevir.8G144400, Sevir.4G104600, Sevir.1G135500, Sevir.5G072400, Sevir.2G189600, Sevir.1G267000, Sevir.8G243700, Sevir.7G321000, Sevir.7G044400, Sevir.4G144900, Sevir.8G176200, Sevir.5G286300, Sevir.3G182800, Sevir.7G276700, Sevir.5G287900, Sevir.7G108900, Sevir.1G345500, Sevir.9G051000, Sevir.2G342200, Sevir.8G259000, Sevir.8G155100,
Sevir.3G278700, Sevir.2G245900, Sevir.3G223300, Sevir.8G203000, Sevir.4G272300, Sevir.7G107700, Sevir.7G332300, Sevir.6G134300, Sevir.5G310100, Sevir.4G145600, Sevir.9G059800, Sevir.9G174900, Sevir.4G246500, Sevir.9G577300, Sevir.7G100200, Sevir.7G078400, Sevir.8G128600, Sevir.3G253600, Sevir.5G060100, Sevir.9G404300, Sevir.1G087400, Sevir.5G137300, Sevir.3G060100, Sevir.5G108400, Sevir.9G254300,
Sevir.6G105900, Sevir.1G311200, Sevir.1G060800, Sevir.3G346700, Sevir.5G368600, Sevir.4G198200, Sevir.9G052900, Sevir.7G018300, Sevir.3G284200, Sevir.2G151400, Sevir.5G405000, Sevir.2G192800, Sevir.9G334500, Sevir.9G317100, Sevir.9G425100, Sevir.5G325500, Sevir.3G405100, Sevir.5G375100, Sevir.6G138800, Sevir.5G205500, Sevir.6G021200, Sevir.4G160900, Sevir.1G218500, Sevir.9G022600, Sevir.7G285200,
Sevir.7G040700, Sevir.2G348200, Sevir.1G002000, Sevir.8G185300, Sevir.2G265000, Sevir.3G227300, Sevir.4G137000, Sevir.5G474800, Sevir.5G032200, Sevir.7G088300, Sevir.5G231100, Sevir.9G326300, Sevir.3G036900, Sevir.5G063500, Sevir.4G011800, Sevir.3G321800, Sevir.2G038500, Sevir.9G094300, Sevir.3G182000, Sevir.4G247100, Sevir.9G412600, Sevir.6G070600, Sevir.4G006000, Sevir.3G043300, Sevir.1G317000,
Sevir.3G265000, Sevir.8G191800, Sevir.8G093800, Sevir.4G247400, Sevir.3G284400, Sevir.8G030300, Sevir.9G519800, Sevir.2G103700, Sevir.5G336200, Sevir.1G053800, Sevir.2G200800, Sevir.7G229500, Sevir.4G284000, Sevir.7G178800, Sevir.3G273400, Sevir.6G212900, Sevir.3G317700, Sevir.8G231800, Sevir.3G024600, Sevir.2G358000, Sevir.9G232200, Sevir.5G100100, Sevir.6G254800, Sevir.2G209200, Sevir.5G085100,
Sevir.5G255300, Sevir.3G124600, Sevir.1G326200, Sevir.7G198300, Sevir.9G127500, Sevir.2G112500, Sevir.5G272500, Sevir.3G354700, Sevir.4G040700, Sevir.3G119200, Sevir.9G206600, Sevir.6G147800, Sevir.2G042200, Sevir.2G143500, Sevir.4G074400, Sevir.8G132000, Sevir.1G326000, Sevir.8G003800, Sevir.8G032400, Sevir.9G139600, Sevir.6G179000, Sevir.7G004200, Sevir.7G211000, Sevir.2G431500, Sevir.2G100300,
Sevir.1G208100, Sevir.9G101600, Sevir.7G046600, Sevir.6G123200, Sevir.8G028200, Sevir.5G322600, Sevir.2G149600, Sevir.7G177900, Sevir.6G043700, Sevir.2G275400, Sevir.4G076200, Sevir.3G327500, Sevir.9G093400, Sevir.1G208000, Sevir.6G223200, Sevir.9G412900, Sevir.5G048700, Sevir.2G068500, Sevir.5G145000, Sevir.9G427600, Sevir.7G165200, Sevir.5G158300, Sevir.7G304100, Sevir.9G368200, Sevir.6G115500,
Sevir.4G194200, Sevir.2G331800, Sevir.9G529000, Sevir.9G358200, Sevir.1G019800, Sevir.5G356200, Sevir.3G365100, Sevir.2G033500, Sevir.3G172800, Sevir.8G232300, Sevir.3G359500, Sevir.2G293400, Sevir.4G283000, Sevir.9G086700, Sevir.6G116000, Sevir.3G236700, Sevir.8G156700, Sevir.4G239600, Sevir.6G054700, Sevir.3G411400, Sevir.6G202400, Sevir.1G020500, Sevir.7G168100, Sevir.9G021100, Sevir.8G240500,
Sevir.9G037500, Sevir.3G371700, Sevir.7G297700, Sevir.6G001000, Sevir.9G212500, Sevir.4G095100, Sevir.1G378800, Sevir.1G382200, Sevir.1G004900, Sevir.5G054700, Sevir.1G321900, Sevir.9G520200, Sevir.7G072100, Sevir.2G335600, Sevir.4G188900, Sevir.2G224100, Sevir.5G240500, Sevir.7G317600, Sevir.6G093100, Sevir.3G037900, Sevir.7G185800, Sevir.1G061300, Sevir.1G241500, Sevir.1G072800, Sevir.1G259100,
Sevir.4G147600, Sevir.8G252900, Sevir.9G468300, Sevir.3G378800, Sevir.2G229800, Sevir.9G479000, Sevir.2G395200, Sevir.9G574200, Sevir.8G189900, Sevir.6G119000, Sevir.4G300700, Sevir.2G347800, Sevir.1G280200, Sevir.4G060400, Sevir.6G185900, Sevir.5G289600, Sevir.1G194100, Sevir.4G272200, Sevir.3G025900, Sevir.5G439300, Sevir.9G307600, Sevir.3G390800, Sevir.2G048700, Sevir.7G011100, Sevir.6G142300,
Sevir.1G324500, Sevir.4G173600, Sevir.4G254500, Sevir.3G393100, Sevir.8G190100, Sevir.8G155800, Sevir.4G056900, Sevir.1G275400, Sevir.3G069700, Sevir.2G086700, Sevir.7G224800, Sevir.2G095700, Sevir.8G123100, Sevir.5G108500, Sevir.2G066400, Sevir.8G087200, Sevir.2G053100, Sevir.5G434800, Sevir.1G173300, Sevir.2G451800, Sevir.2G091100, Sevir.6G076700, Sevir.9G582700, Sevir.8G254800, Sevir.8G247100,
Sevir.5G048300, Sevir.5G090800, Sevir.9G300900, Sevir.7G145900, Sevir.5G294400, Sevir.2G292100, Sevir.1G090300, Sevir.7G089300, Sevir.7G133300, Sevir.1G057000, Sevir.1G202900, Sevir.7G275900, Sevir.2G368100, Sevir.2G087100, Sevir.2G029100, Sevir.5G042400, Sevir.6G125700, Sevir.4G220200, Sevir.2G383600, Sevir.3G269000, Sevir.3G124200, Sevir.5G046000, Sevir.4G046000, Sevir.4G198400, Sevir.5G235600,
Sevir.6G027000, Sevir.5G065500, Sevir.2G039500, Sevir.5G300300, Sevir.2G004400, Sevir.8G204500, Sevir.2G185000, Sevir.1G255500, Sevir.9G105100, Sevir.7G113800, Sevir.3G145500, Sevir.7G275100, Sevir.7G317300, Sevir.7G049300, Sevir.1G185700, Sevir.4G051500, Sevir.1G231000, Sevir.9G223700, Sevir.6G046900, Sevir.4G290000, Sevir.4G163500, Sevir.5G405200, Sevir.4G107400, Sevir.8G033500, Sevir.1G054900,
Sevir.8G094200, Sevir.5G089800, Sevir.3G403800, Sevir.2G037300, Sevir.8G067100, Sevir.7G239600, Sevir.6G140300, Sevir.7G267200, Sevir.8G179000, Sevir.5G118200, Sevir.5G413800, Sevir.3G064400, Sevir.5G231600, Sevir.3G188500, Sevir.2G147600, Sevir.1G386100, Sevir.5G074600, Sevir.6G229900, Sevir.5G067200, Sevir.5G061800, Sevir.2G135800, Sevir.4G294500, Sevir.7G018800, Sevir.3G098000, Sevir.3G071200,
Sevir.6G118700, Sevir.7G027700, Sevir.1G098500, Sevir.6G164200, Sevir.7G134900, Sevir.9G460600, Sevir.6G027100, Sevir.2G376500, Sevir.2G267000, Sevir.2G344000, Sevir.8G038100, Sevir.3G038700, Sevir.1G007000, Sevir.5G041600, Sevir.6G245900, Sevir.6G083800, Sevir.2G092200, Sevir.6G196100, Sevir.2G212000, Sevir.2G243800, Sevir.8G215600, Sevir.1G358300, Sevir.7G296200, Sevir.1G047400, Sevir.6G020100,
Sevir.4G298700, Sevir.2G217100, Sevir.6G026000, Sevir.5G242000, Sevir.4G190100, Sevir.5G155200, Sevir.6G022500, Sevir.4G282800, Sevir.5G172500, Sevir.5G357100, Sevir.7G122900, Sevir.4G276200, Sevir.7G047000, Sevir.8G060100, Sevir.3G047800, Sevir.2G332800, Sevir.2G003400, Sevir.3G408100, Sevir.5G426600, Sevir.5G381800, Sevir.2G002400, Sevir.2G070700, Sevir.6G132600, Sevir.4G172200, Sevir.1G018800,
Sevir.1G349000, Sevir.2G128400, Sevir.2G010900, Sevir.7G261800, Sevir.3G392800, Sevir.9G272800, Sevir.5G226600, Sevir.1G376200, Sevir.5G399700, Sevir.8G021900, Sevir.5G072700, Sevir.3G182100, Sevir.9G010400, Sevir.1G185100, Sevir.1G365000, Sevir.6G079300, Sevir.9G312000, Sevir.5G248000, Sevir.2G311700, Sevir.3G047400, Sevir.6G073400, Sevir.7G013900, Sevir.3G291200, Sevir.2G381800, Sevir.6G019500,
Sevir.2G324700, Sevir.9G045900, Sevir.9G566600, Sevir.8G100600, Sevir.8G139900, Sevir.7G276100, Sevir.3G303800, Sevir.2G132400, Sevir.6G027600, Sevir.5G019300, Sevir.9G130300, Sevir.3G196800, Sevir.3G018200, Sevir.6G086400, Sevir.8G070300, Sevir.1G079600, Sevir.3G384600, Sevir.3G324000, Sevir.3G381300, Sevir.7G262900, Sevir.5G287300, Sevir.2G138600, Sevir.6G052500, Sevir.5G016800, Sevir.7G293700,
Sevir.3G222200, Sevir.9G503700, Sevir.7G135800, Sevir.9G195500, Sevir.3G373300, Sevir.3G251200, Sevir.6G046300, Sevir.9G418800, Sevir.3G043800, Sevir.6G142600, Sevir.5G149900, Sevir.9G353300, Sevir.4G181000, Sevir.5G201200, Sevir.1G025600, Sevir.1G071200, Sevir.2G106900, Sevir.9G157000, Sevir.9G413200, Sevir.2G127200, Sevir.9G226400, Sevir.4G178800, Sevir.4G055700, Sevir.2G249000, Sevir.4G076500,
Sevir.6G017100, Sevir.9G127700, Sevir.3G071900, Sevir.6G059500, Sevir.5G218100, Sevir.1G050200, Sevir.3G109300, Sevir.2G374500, Sevir.8G253000, Sevir.3G395100, Sevir.5G249800, Sevir.2G390600, Sevir.4G049100, Sevir.9G037800, Sevir.1G364600, Sevir.1G031800, Sevir.7G130900, Sevir.6G006000, Sevir.7G170600, Sevir.8G209900, Sevir.2G123500, Sevir.2G043100, Sevir.2G138300, Sevir.3G190600, Sevir.6G256200,
Sevir.7G030600, Sevir.7G301800, Sevir.8G122700, Sevir.5G148200, Sevir.3G364300, Sevir.1G095100, Sevir.5G352500, Sevir.4G295800, Sevir.7G235400, Sevir.5G336400, Sevir.8G257000, Sevir.5G459300, Sevir.9G484000, Sevir.6G175200, Sevir.7G054200, Sevir.9G150600, Sevir.4G254200, Sevir.3G157400, Sevir.4G226900, Sevir.3G088900, Sevir.8G011400, Sevir.4G244500, Sevir.9G069700, Sevir.2G415300, Sevir.7G087100,
Sevir.5G443600, Sevir.5G014300, Sevir.7G248900, Sevir.3G065300, Sevir.3G280300, Sevir.1G022800, Sevir.5G156400, Sevir.3G210200, Sevir.9G297200, Sevir.4G236200, Sevir.7G319700, Sevir.6G250800, Sevir.9G398000, Sevir.7G091900, Sevir.5G003400, Sevir.7G286300, Sevir.7G179700, Sevir.7G223300, Sevir.9G538300, Sevir.3G285600, Sevir.3G019500, Sevir.3G099900, Sevir.2G435800, Sevir.6G003200, Sevir.9G583600,
Sevir.9G441200, Sevir.1G185300, Sevir.3G218700, Sevir.9G388900, Sevir.7G331200, Sevir.2G422300, Sevir.3G123200, Sevir.9G298800, Sevir.1G324900, Sevir.3G123700, Sevir.6G127900, Sevir.5G025900, Sevir.6G183500, Sevir.8G206300, Sevir.5G383500, Sevir.5G120900, Sevir.2G373200, Sevir.5G058200, Sevir.4G135900, Sevir.9G313400, Sevir.4G088000, Sevir.5G210500, Sevir.5G058700, Sevir.8G053800, Sevir.3G425200,
Sevir.1G106500, Sevir.4G289000, Sevir.3G072800, Sevir.1G295400, Sevir.4G220600, Sevir.1G232500, Sevir.7G082800, Sevir.1G022200, Sevir.9G272100, Sevir.2G135400, Sevir.9G104600, Sevir.2G334300, Sevir.9G027500, Sevir.4G304600, Sevir.3G377600, Sevir.7G317000, Sevir.9G516100, Sevir.1G312400, Sevir.5G455000, Sevir.6G184200, Sevir.9G316100, Sevir.9G175800, Sevir.7G082000, Sevir.4G003400, Sevir.1G343700,
Sevir.2G254200, Sevir.9G113800, Sevir.5G394300, Sevir.9G122300, Sevir.3G177300, Sevir.9G375100, Sevir.4G044100, Sevir.7G197500, Sevir.8G108800, Sevir.4G003900, Sevir.1G360000, Sevir.4G300900, Sevir.3G054900, Sevir.5G266000, Sevir.2G209900, Sevir.5G306300, Sevir.1G231600, Sevir.2G455900, Sevir.2G429600, Sevir.3G273800, Sevir.2G425900, Sevir.1G163900, Sevir.9G142500, Sevir.2G430000, Sevir.4G033400,
Sevir.6G063000, Sevir.3G053200, Sevir.9G470900, Sevir.8G168600, Sevir.1G375400, Sevir.5G085800, Sevir.8G085400, Sevir.5G048100, Sevir.1G116700, Sevir.7G038600, Sevir.7G060000, Sevir.7G032700, Sevir.2G328800, Sevir.9G379800, Sevir.7G078000, Sevir.4G165800, Sevir.6G253000, Sevir.5G045000, Sevir.3G326400, Sevir.3G301900, Sevir.5G157700, Sevir.1G132300, Sevir.7G230000, Sevir.3G398900, Sevir.9G215800,
Sevir.8G226500, Sevir.4G274000, Sevir.6G001600, Sevir.7G255800, Sevir.3G296200, Sevir.3G111900, Sevir.8G244500, Sevir.2G138400, Sevir.2G120600, Sevir.8G051500, Sevir.5G001400, Sevir.9G160100, Sevir.6G203500, Sevir.5G046700, Sevir.5G155400, Sevir.2G107700, Sevir.8G176100, Sevir.5G155900, Sevir.1G007900, Sevir.9G153400, Sevir.2G398200, Sevir.6G255900, Sevir.4G080500, Sevir.5G463800, Sevir.2G279100,
Sevir.9G054800, Sevir.1G289500, Sevir.1G175300, Sevir.9G291000, Sevir.1G386400, Sevir.9G044500, Sevir.1G004200, Sevir.6G102600, Sevir.5G465100, Sevir.5G170500, Sevir.6G168900, Sevir.5G432300, Sevir.3G071100, Sevir.2G266500, Sevir.4G028600, Sevir.2G052600, Sevir.9G366400, Sevir.9G263800, Sevir.6G063200, Sevir.3G289300, Sevir.7G085600, Sevir.6G001900, Sevir.9G551000, Sevir.2G145900, Sevir.8G084500,
Sevir.5G108200, Sevir.2G165700, Sevir.6G048200, Sevir.1G070900, Sevir.5G434300, Sevir.5G244700, Sevir.1G039300, Sevir.9G573900, Sevir.8G113400, Sevir.9G543900, Sevir.3G244600, Sevir.3G374600, Sevir.3G151500, Sevir.3G029000, Sevir.9G095600, Sevir.8G146400, Sevir.2G444100, Sevir.8G071600, Sevir.3G356600, Sevir.8G217400, Sevir.6G053900, Sevir.4G006300, Sevir.1G090600, Sevir.8G010100, Sevir.9G063200,
Sevir.3G074000, Sevir.9G452900, Sevir.5G144100, Sevir.4G071800, Sevir.6G131300, Sevir.3G115300, Sevir.4G066300, Sevir.2G349600, Sevir.2G436200, Sevir.4G179700, Sevir.2G279800, Sevir.2G402000, Sevir.1G323800, Sevir.3G033500, Sevir.9G577200, Sevir.9G376100, Sevir.9G253900, Sevir.5G287700, Sevir.9G292400, Sevir.2G263800, Sevir.5G104900, Sevir.5G452700, Sevir.9G250900, Sevir.5G313300, Sevir.9G033500,
Sevir.1G175100, Sevir.9G230500, Sevir.1G189200, Sevir.5G204700, Sevir.2G425100, Sevir.8G121100, Sevir.9G285800, Sevir.9G319900, Sevir.4G295900, Sevir.3G090300, Sevir.2G191900, Sevir.2G026700, Sevir.5G191700, Sevir.5G034400, Sevir.5G083000, Sevir.9G464600, Sevir.2G364100, Sevir.6G208200, Sevir.9G128400, Sevir.3G413600, Sevir.9G064400, Sevir.9G553800, Sevir.6G240900, Sevir.6G161900, Sevir.8G083900,
Sevir.8G138300, Sevir.6G006100, Sevir.9G229800, Sevir.7G050900, Sevir.9G034000, Sevir.9G011700, Sevir.2G332200, Sevir.3G196700, Sevir.5G200700, Sevir.9G107300, Sevir.3G262200, Sevir.3G154200, Sevir.8G073800, Sevir.3G263500, Sevir.1G200300, Sevir.2G342900, Sevir.4G119300, Sevir.7G107200, Sevir.3G011600, Sevir.3G200300, Sevir.2G290300, Sevir.4G302100, Sevir.7G295300, Sevir.2G317900, Sevir.6G255000,
Sevir.2G277200, Sevir.6G102000, Sevir.5G030900, Sevir.1G130500, Sevir.4G229400, Sevir.8G211800, Sevir.9G356800, Sevir.9G268500, Sevir.5G349100, Sevir.1G212800, Sevir.5G004500, Sevir.2G439900, Sevir.2G235700, Sevir.8G243200, Sevir.7G147800, Sevir.7G081500, Sevir.9G125300, Sevir.6G016500, Sevir.8G007200, Sevir.7G299600, Sevir.3G309300, Sevir.7G108300, Sevir.7G035600, Sevir.9G541600, Sevir.5G168200,
Sevir.5G444700, Sevir.8G163400, Sevir.8G255400, Sevir.3G318600, Sevir.4G009400, Sevir.7G057500, Sevir.9G130100, Sevir.4G070500, Sevir.6G021400, Sevir.4G284700, Sevir.1G337100, Sevir.7G162200, Sevir.9G399800, Sevir.5G193300, Sevir.9G432200, Sevir.1G194300, Sevir.5G120000, Sevir.5G265600, Sevir.5G361000, Sevir.8G021400, Sevir.7G312700, Sevir.9G392500, Sevir.6G014100, Sevir.5G311500, Sevir.2G279000,
Sevir.1G104500, Sevir.4G039300, Sevir.9G143300, Sevir.9G099700, Sevir.1G240400, Sevir.9G492200, Sevir.6G073000, Sevir.7G296900, Sevir.2G215900, Sevir.5G012800, Sevir.7G131800, Sevir.8G155600, Sevir.4G081500, Sevir.7G234600, Sevir.5G021900, Sevir.2G177900, Sevir.4G147100, Sevir.2G300100, Sevir.4G151600, Sevir.2G039300, Sevir.6G226800, Sevir.5G101800, Sevir.2G050400, Sevir.5G140100, Sevir.9G368700,
Sevir.4G067800, Sevir.9G360600, Sevir.5G180800, Sevir.6G008600, Sevir.2G122100, Sevir.1G096000, Sevir.9G301600, Sevir.3G146800, Sevir.9G537600, Sevir.4G245200, Sevir.6G046400, Sevir.7G273100, Sevir.3G195300, Sevir.8G051100, Sevir.9G576100, Sevir.6G165900, Sevir.1G082600, Sevir.8G047800, Sevir.1G276100, Sevir.1G132500, Sevir.6G240800, Sevir.5G156200, Sevir.J016800, Sevir.2G387800, Sevir.2G194700,
Sevir.9G343700, Sevir.6G021700, Sevir.9G473700, Sevir.4G018400, Sevir.6G021000, Sevir.2G456300, Sevir.9G160300, Sevir.1G239900, Sevir.4G047000, Sevir.9G206500, Sevir.3G394300, Sevir.2G450800, Sevir.3G361200, Sevir.3G404600, Sevir.2G097800, Sevir.3G327100, Sevir.4G202500, Sevir.9G019700, Sevir.9G491200, Sevir.7G309200, Sevir.3G033300, Sevir.9G158800, Sevir.4G155200, Sevir.9G087900, Sevir.9G333800,
Sevir.1G061100, Sevir.1G360600, Sevir.2G432900, Sevir.7G108700, Sevir.2G025400, Sevir.8G173100, Sevir.6G052800, Sevir.4G172100, Sevir.6G004400, Sevir.7G225100, Sevir.2G259400, Sevir.5G126400, Sevir.9G314300, Sevir.3G138900, Sevir.9G372800, Sevir.3G016700, Sevir.1G110400, Sevir.9G497400, Sevir.9G509000, Sevir.4G147500, Sevir.7G288100, Sevir.4G073600, Sevir.2G244000, Sevir.5G361700, Sevir.9G386200,
Sevir.4G300400, Sevir.8G146100, Sevir.2G247200, Sevir.2G222700, Sevir.2G306600, Sevir.8G224700, Sevir.1G188600, Sevir.3G304800, Sevir.8G077200, Sevir.7G282100, Sevir.2G113900, Sevir.8G021800, Sevir.3G366900, Sevir.4G005100, Sevir.9G188400, Sevir.3G255700, Sevir.3G186500, Sevir.9G092800, Sevir.2G090400, Sevir.3G120000, Sevir.4G199900, Sevir.5G155500, Sevir.9G202900, Sevir.9G514700, Sevir.2G020400,
Sevir.6G242200, Sevir.5G351700, Sevir.1G063000, Sevir.2G333000, Sevir.4G299900, Sevir.7G194500, Sevir.8G002600, Sevir.9G460300, Sevir.1G029100, Sevir.9G385400, Sevir.9G084700, Sevir.3G415200, Sevir.4G043000, Sevir.5G314500, Sevir.4G154700, Sevir.9G116100, Sevir.3G205400, Sevir.3G205200, Sevir.7G001000, Sevir.4G138400, Sevir.1G166300, Sevir.2G358200, Sevir.7G179800, Sevir.1G002900, Sevir.1G070500,
Sevir.1G266200, Sevir.8G186600, Sevir.1G380100, Sevir.2G352600, Sevir.8G065800, Sevir.9G511900, Sevir.2G271300, Sevir.2G052700, Sevir.7G150000, Sevir.5G231700, Sevir.9G458200, Sevir.7G279900, Sevir.7G287700, Sevir.6G048800, Sevir.2G407100, Sevir.5G118800, Sevir.4G211000, Sevir.7G162100, Sevir.5G086100, Sevir.9G567500, Sevir.9G482400, Sevir.7G337100, Sevir.8G238600, Sevir.9G060800, Sevir.9G379100,
Sevir.3G276800, Sevir.9G283000, Sevir.3G138000, Sevir.5G193900, Sevir.9G439400, Sevir.5G258800, Sevir.7G044300, Sevir.1G033200, Sevir.9G093800, Sevir.2G148600, Sevir.3G216300, Sevir.3G014100, Sevir.9G174200, Sevir.2G271800, Sevir.9G235100, Sevir.9G193700, Sevir.5G247900, Sevir.1G167900, Sevir.8G083800, Sevir.9G566200, Sevir.1G026600, Sevir.5G023700, Sevir.9G046800, Sevir.7G310100, Sevir.2G171200,
Sevir.5G244400, Sevir.5G291800, Sevir.5G225800, Sevir.5G286600, Sevir.5G228700, Sevir.9G406800, Sevir.3G067000, Sevir.9G575000, Sevir.5G234000, Sevir.1G311000, Sevir.5G406900, Sevir.9G375000, Sevir.5G162600, Sevir.9G547600, Sevir.2G330700, Sevir.3G336500, Sevir.1G248900, Sevir.8G111200, Sevir.5G137200, Sevir.4G213500, Sevir.9G008300, Sevir.5G312700, Sevir.1G271100, Sevir.7G325700, Sevir.8G046300,
Sevir.9G022700, Sevir.7G090600, Sevir.7G338000, Sevir.2G047900, Sevir.8G257500, Sevir.2G000700, Sevir.5G333200, Sevir.4G025600, Sevir.5G063900, Sevir.5G350200, Sevir.2G342300, Sevir.4G202400, Sevir.5G079200, Sevir.4G126700, Sevir.5G467900, Sevir.5G040600, Sevir.4G290600, Sevir.1G340500, Sevir.9G155900, Sevir.3G132300, Sevir.2G220000, Sevir.7G144300, Sevir.5G115100, Sevir.7G242800, Sevir.8G060700,
Sevir.3G174900, Sevir.5G359500, Sevir.4G096600, Sevir.3G305400, Sevir.8G221000, Sevir.6G212200, Sevir.2G077700, Sevir.7G072300, Sevir.4G282100, Sevir.1G385100, Sevir.6G200000, Sevir.2G430700, Sevir.1G235000, Sevir.3G077100, Sevir.7G290400, Sevir.4G199700, Sevir.3G356700, Sevir.9G171500, Sevir.4G185600, Sevir.4G128900, Sevir.2G079200, Sevir.2G390800, Sevir.3G357400, Sevir.5G066400, Sevir.7G055600,
Sevir.1G192700, Sevir.3G249600, Sevir.9G034700, Sevir.5G123100, Sevir.1G131300, Sevir.7G102900, Sevir.5G473000, Sevir.5G253300, Sevir.6G211900, Sevir.9G442300, Sevir.9G352700, Sevir.4G282200, Sevir.5G273400, Sevir.2G442100, Sevir.4G190800, Sevir.6G025900, Sevir.4G231700, Sevir.6G181000, Sevir.2G321300, Sevir.4G298500, Sevir.8G202000, Sevir.7G045500, Sevir.1G017100, Sevir.1G224600, Sevir.5G243100,
Sevir.4G291000, Sevir.6G029400, Sevir.6G221400, Sevir.5G065600, Sevir.8G090200, Sevir.8G154900, Sevir.5G292200, Sevir.2G338400, Sevir.5G068400, Sevir.3G125300, Sevir.7G159100, Sevir.7G278100, Sevir.9G506900, Sevir.9G438600, Sevir.8G049100, Sevir.7G307800, Sevir.9G008600, Sevir.2G078400, Sevir.7G157100, Sevir.3G259000, Sevir.1G286100, Sevir.7G160100, Sevir.1G347100, Sevir.5G257800, Sevir.1G259600,
Sevir.4G186200, Sevir.3G194000, Sevir.9G525900, Sevir.5G353600, Sevir.7G248500, Sevir.2G250700, Sevir.6G037000, Sevir.3G081700, Sevir.3G167200, Sevir.2G091400, Sevir.J005500, Sevir.6G128500, Sevir.4G206800, Sevir.8G038200, Sevir.8G020200, Sevir.1G310600, Sevir.8G100700, Sevir.1G178600, Sevir.3G063500, Sevir.2G109500, Sevir.9G260100, Sevir.5G143500, Sevir.1G049800, Sevir.8G004000, Sevir.5G325600,
Sevir.1G190400, Sevir.2G322300, Sevir.1G250200, Sevir.5G196400, Sevir.6G016000, Sevir.5G056500, Sevir.3G035400, Sevir.4G126600, Sevir.8G184600, Sevir.6G182800, Sevir.2G316600, Sevir.9G156800, Sevir.2G227500, Sevir.8G197400, Sevir.1G143500, Sevir.8G178000, Sevir.8G065700, Sevir.8G197100, Sevir.2G355900, Sevir.9G526000, Sevir.3G062700, Sevir.7G162600, Sevir.4G287700, Sevir.7G065600, Sevir.6G163400,
Sevir.2G450400, Sevir.6G201700, Sevir.5G071200, Sevir.1G025100, Sevir.8G045100, Sevir.1G246400, Sevir.9G101200, Sevir.3G125200, Sevir.2G278100, Sevir.5G359200, Sevir.3G202700, Sevir.3G421100, Sevir.6G044300, Sevir.2G097500, Sevir.9G197100, Sevir.7G221900, Sevir.1G037300, Sevir.3G416000, Sevir.3G063000, Sevir.9G245200, Sevir.3G167600, Sevir.3G208900, Sevir.2G133600, Sevir.1G354000, Sevir.1G014800,
Sevir.9G249400, Sevir.5G087500, Sevir.2G319300, Sevir.3G141700, Sevir.9G342900, Sevir.4G002200, Sevir.1G212000, Sevir.5G017600, Sevir.7G043600, Sevir.4G188100, Sevir.2G065400, Sevir.5G320600, Sevir.5G128200, Sevir.2G026500, Sevir.1G130200, Sevir.1G053100, Sevir.2G267600, Sevir.9G160700, Sevir.2G323900, Sevir.5G067500, Sevir.4G167300, Sevir.6G058600, Sevir.9G418700, Sevir.9G109100, Sevir.9G345300,
Sevir.3G128100, Sevir.3G112700, Sevir.5G092900, Sevir.7G111000, Sevir.7G317500, Sevir.8G250200, Sevir.9G142200, Sevir.3G243200, Sevir.5G002400, Sevir.2G441200, Sevir.9G562500, Sevir.7G298800, Sevir.7G330700, Sevir.3G394700, Sevir.8G247900, Sevir.5G069800, Sevir.3G134300, Sevir.1G296900, Sevir.2G106600, Sevir.7G226300, Sevir.2G134600, Sevir.5G188200, Sevir.9G263200, Sevir.5G305800, Sevir.6G197800,
Sevir.3G052600, Sevir.6G042300, Sevir.3G107600, Sevir.9G360900, Sevir.7G335700, Sevir.8G143300, Sevir.9G009200, Sevir.9G148100, Sevir.4G255300, Sevir.6G121000, Sevir.6G214600, Sevir.9G459700, Sevir.1G202600, Sevir.4G261700, Sevir.8G157800, Sevir.5G333900, Sevir.7G081900, Sevir.1G121200, Sevir.8G202500, Sevir.9G179000, Sevir.5G002500, Sevir.8G102100, Sevir.9G582800, Sevir.5G122200, Sevir.5G208900,
Sevir.9G023100, Sevir.1G350300, Sevir.8G011700, Sevir.3G396900, Sevir.4G021400, Sevir.7G083800, Sevir.1G183400, Sevir.9G416900, Sevir.9G378400, Sevir.5G243900, Sevir.8G244700, Sevir.9G393300, Sevir.4G236100, Sevir.5G078500, Sevir.2G105700, Sevir.4G172000, Sevir.5G073800, Sevir.2G303000, Sevir.3G419600, Sevir.2G447400, Sevir.1G335300, Sevir.9G024700, Sevir.5G285300, Sevir.3G086600, Sevir.3G039000,
Sevir.6G001800, Sevir.6G065900, Sevir.4G206600, Sevir.5G275000, Sevir.7G035300, Sevir.2G183600, Sevir.9G475200, Sevir.8G103500, Sevir.5G078200, Sevir.4G040300, Sevir.4G062700, Sevir.6G082700, Sevir.6G187400, Sevir.3G395400, Sevir.1G252700, Sevir.1G278000, Sevir.3G010900, Sevir.7G195800, Sevir.3G338000, Sevir.8G211100, Sevir.3G422200, Sevir.9G433000, Sevir.5G080600, Sevir.3G212400, Sevir.9G386700,
Sevir.6G210600, Sevir.9G548700, Sevir.5G158900, Sevir.7G154900, Sevir.4G197800, Sevir.5G270900, Sevir.9G017200, Sevir.7G051200, Sevir.9G076800, Sevir.1G159200, Sevir.4G149400, Sevir.8G167000, Sevir.1G331700, Sevir.2G208100, Sevir.8G196400, Sevir.4G093500, Sevir.1G086000, Sevir.5G195900, Sevir.1G023500, Sevir.9G444100, Sevir.3G021600, Sevir.2G076500, Sevir.1G359100, Sevir.6G193000, Sevir.6G117700,
Sevir.6G179400, Sevir.9G523900, Sevir.1G387400, Sevir.5G132300, Sevir.8G153900, Sevir.2G248200, Sevir.8G085200, Sevir.9G046000, Sevir.2G006500, Sevir.2G081800, Sevir.1G040000, Sevir.2G122300, Sevir.8G034600, Sevir.4G140500, Sevir.3G331800, Sevir.7G135100, Sevir.6G069800, Sevir.9G289200, Sevir.6G022400, Sevir.3G270000, Sevir.9G166400, Sevir.3G392100, Sevir.9G248300, Sevir.5G420700, Sevir.2G134500,
Sevir.9G049000, Sevir.5G077400, Sevir.9G097100, Sevir.2G356700, Sevir.1G199300, Sevir.5G001200, Sevir.8G206500, Sevir.9G053200, Sevir.5G118700, Sevir.5G104300, Sevir.1G270500, Sevir.3G112000, Sevir.9G114700, Sevir.6G020800, Sevir.9G172700, Sevir.2G098000, Sevir.2G323100, Sevir.9G272400, Sevir.6G205100, Sevir.6G163300, Sevir.4G292500, Sevir.5G041800, Sevir.5G333700, Sevir.2G454900, Sevir.1G192000,
Sevir.7G266900, Sevir.5G074700, Sevir.3G197200, Sevir.7G301300, Sevir.1G292300, Sevir.5G382500, Sevir.8G151500, Sevir.8G046000, Sevir.1G105600, Sevir.8G232500, Sevir.3G362200, Sevir.9G237300, Sevir.4G042900, Sevir.8G161900, Sevir.3G017600, Sevir.6G003700, Sevir.1G156100, Sevir.8G156500, Sevir.7G091400, Sevir.7G104300, Sevir.7G214100, Sevir.8G247700, Sevir.9G435900, Sevir.9G078200, Sevir.2G405500,
Sevir.8G057500, Sevir.2G374600, Sevir.9G521500, Sevir.5G269500, Sevir.6G154300, Sevir.3G422300, Sevir.8G040500, Sevir.5G388200, Sevir.2G080400, Sevir.2G012500, Sevir.4G254700, Sevir.1G133300, Sevir.7G242700, Sevir.1G058500, Sevir.9G109600, Sevir.5G033800, Sevir.2G396100, Sevir.5G054200, Sevir.1G224200, Sevir.4G014600, Sevir.8G054200, Sevir.1G362100, Sevir.9G330300, Sevir.9G219300, Sevir.8G259400,
Sevir.2G075400, Sevir.7G239500, Sevir.9G270400, Sevir.2G061000, Sevir.5G217400, Sevir.5G286100, Sevir.2G310900, Sevir.4G218400, Sevir.7G162700, Sevir.1G347600, Sevir.7G225500, Sevir.3G112100, Sevir.3G354500, Sevir.1G289000, Sevir.2G107000, Sevir.2G277000, Sevir.2G213000, Sevir.3G268900, Sevir.2G254400, Sevir.5G026600, Sevir.2G308600, Sevir.2G239700, Sevir.4G125600, Sevir.2G026300, Sevir.5G064000,
Sevir.1G192800, Sevir.1G213600, Sevir.1G182000, Sevir.6G174800, Sevir.2G007000, Sevir.1G297400, Sevir.9G421400, Sevir.9G469800, Sevir.6G051900, Sevir.5G406500, Sevir.3G077900, Sevir.4G005300, Sevir.1G383600, Sevir.9G086900, Sevir.5G400300, Sevir.4G187700, Sevir.5G292700, Sevir.5G287800, Sevir.8G141900, Sevir.9G454900, Sevir.1G019000, Sevir.2G325200, Sevir.7G180900, Sevir.7G053800, Sevir.8G019900,
Sevir.9G564900, Sevir.2G166400, Sevir.6G114100, Sevir.1G201800, Sevir.2G269400, Sevir.2G141000, Sevir.5G064900, Sevir.1G003900, Sevir.2G409600, Sevir.1G030400, Sevir.3G350800, Sevir.3G318700, Sevir.5G185200, Sevir.6G103400, Sevir.4G125100, Sevir.1G312200, Sevir.5G445500, Sevir.6G214100, Sevir.7G172000, Sevir.2G038000, Sevir.7G116900, Sevir.6G044500, Sevir.1G034500, Sevir.2G330900, Sevir.3G235400,
Sevir.9G470700, Sevir.5G217900, Sevir.2G071800, Sevir.4G211600, Sevir.1G382400, Sevir.6G209900, Sevir.9G252600, Sevir.7G140800, Sevir.2G235600, Sevir.9G574000, Sevir.4G271400, Sevir.5G313900, Sevir.9G405900, Sevir.2G064400, Sevir.6G044700, Sevir.7G084300, Sevir.3G194700, Sevir.5G056100, Sevir.2G347700, Sevir.8G154500, Sevir.4G074100, Sevir.9G044700, Sevir.5G020300, Sevir.7G317200, Sevir.1G164400,
Sevir.9G282800, Sevir.4G008500, Sevir.1G386700, Sevir.9G225100, Sevir.2G169100, Sevir.3G334200, Sevir.2G452600, Sevir.2G278700, Sevir.2G168800, Sevir.7G044000, Sevir.5G396400, Sevir.5G155600, Sevir.6G026800, Sevir.9G317000, Sevir.6G075000, Sevir.1G157800, Sevir.6G096600, Sevir.3G046300, Sevir.9G556500, Sevir.6G142000, Sevir.5G258000, Sevir.5G242200, Sevir.2G018300, Sevir.3G159000, Sevir.9G346100,
Sevir.8G003700, Sevir.2G422400, Sevir.9G176500, Sevir.6G195100, Sevir.9G435500, Sevir.7G117800, Sevir.5G100700, Sevir.1G217600, Sevir.6G060900, Sevir.2G230400, Sevir.5G475000, Sevir.1G018600, Sevir.8G262500, Sevir.9G515800, Sevir.3G066600, Sevir.5G188300, Sevir.3G073400, Sevir.7G231500, Sevir.8G223400, Sevir.9G401700, Sevir.9G521100, Sevir.1G250000, Sevir.8G034500, Sevir.7G238200, Sevir.7G111300,
Sevir.9G123300, Sevir.2G041600, Sevir.2G284600, Sevir.5G343000, Sevir.4G040100, Sevir.6G143200, Sevir.3G186000, Sevir.7G310800, Sevir.4G118000, Sevir.9G367400, Sevir.2G141800, Sevir.9G473600, Sevir.2G082000, Sevir.6G098200, Sevir.2G057700, Sevir.9G153500, Sevir.7G092600, Sevir.3G359700, Sevir.2G305300, Sevir.3G018900, Sevir.9G175900, Sevir.4G251300, Sevir.5G165700, Sevir.3G418000, Sevir.3G093200,
Sevir.9G503500, Sevir.5G080200, Sevir.8G123200, Sevir.2G349500, Sevir.8G126000, Sevir.5G259000, Sevir.5G103400, Sevir.3G095700, Sevir.7G280500, Sevir.1G356100, Sevir.9G466000, Sevir.2G248500, Sevir.9G187800, Sevir.9G292900, Sevir.9G397300, Sevir.9G092900, Sevir.2G437200, Sevir.7G271700, Sevir.9G037600, Sevir.9G310000, Sevir.3G095000, Sevir.6G131000, Sevir.9G564800, Sevir.9G001300, Sevir.J005200,
Sevir.1G044200, Sevir.2G141100, Sevir.3G054400, Sevir.9G030200, Sevir.5G431000, Sevir.2G236500, Sevir.6G021800, Sevir.1G124100, Sevir.5G474500, Sevir.2G002700, Sevir.1G374800, Sevir.3G106400, Sevir.9G205900, Sevir.2G307900, Sevir.2G040000, Sevir.9G482200, Sevir.3G022500, Sevir.9G107100, Sevir.6G065500, Sevir.1G019300, Sevir.5G037500, Sevir.4G179000, Sevir.4G230800, Sevir.2G097100, Sevir.5G185900,
Sevir.9G005900, Sevir.1G184700, Sevir.6G135500, Sevir.7G063800, Sevir.2G276300, Sevir.8G148900, Sevir.9G558600, Sevir.7G138300, Sevir.4G264800, Sevir.9G003700, Sevir.1G200400, Sevir.2G105100, Sevir.2G183000, Sevir.9G331000, Sevir.9G316700, Sevir.3G132200, Sevir.7G181000, Sevir.4G261800, Sevir.9G446100, Sevir.3G148300, Sevir.9G255500, Sevir.6G081500, Sevir.2G122600, Sevir.4G269200, Sevir.9G006800,
Sevir.3G298200, Sevir.2G197500, Sevir.5G240900, Sevir.7G191900, Sevir.1G215900, Sevir.1G197600, Sevir.8G147500, Sevir.4G076000, Sevir.4G290100, Sevir.1G160800, Sevir.5G467000, Sevir.6G192200, Sevir.8G175300, Sevir.7G148500, Sevir.3G211000, Sevir.4G081700, Sevir.2G186100, Sevir.8G088500, Sevir.2G102700, Sevir.7G035200, Sevir.2G090300, Sevir.7G136900, Sevir.2G028100, Sevir.2G216000, Sevir.5G168600

Regulon: Sevir.9G121800 targets
